MapMan bin: Secondary metabolism > terpenoids > carotenoid biosynthesis > xanthophylls > carotenoid hydroxylase activities > carotenoid hydroxylase
Species: Chenopodium quinoa
Database: MapMan bin assignment (MapMan store resource 546)
Identifier: 9.1.6.2.1.4
Parent bin: Secondary metabolism > terpenoids > carotenoid biosynthesis > xanthophylls > carotenoid hydroxylase activities

Genes assigned to this bin (1):
- aur62003539-ra
